Organism: Volvox carteri f. nagariensis. Proteins placed by automatic annotation (unreviewed entries).

Sub-pathway: (S)-allantoin from urate
Step 1 of 3: factor independent urate hydroxylase (EC 1.7.3.3). Genes: VOLCADRAFT_73602 (D8TNZ2)
  urate + O2 + H2O = 5-hydroxyisourate + H2O2 [RHEA:21368]

Pathway: urate degradation (purine metabolism) in Volvox carteri f. nagariensis.
